Biosynthesis of various plant secondary metabolites - Variibacter gotjawalensis
KEGG pathway vgo00999
Organism: Variibacter gotjawalensis (Prokaryotes > Bacteria > Alphaproteobacteria > Variibacter)
The steps and any description are KEGG's general ones. This genome's genes are matched to them by orthology.
Class: Metabolism > Biosynthesis of other secondary metabolites

Reactions:
* L-Methionine => S-Adenosyl-L-methionine. Orthophosphate + Diphosphate + S-Adenosyl-L-methionine <=> ATP + L-Methionine + H2O (R00177, EC 2.5.1.6). Catalysed by S-adenosylmethionine synthetase: metK (GJW-30_1_00555).
* 3-Dehydroshikimate => 3,5-Dehydroshikimate. 3-Dehydroshikimate + NADP+ <=> 3,5-Dehydroshikimate + NADPH + H+ (R12885, EC 1.1.1.25). Catalysed by shikimate dehydrogenase: aroE_1 (GJW-30_1_00889).
